Organism: Vaccinium macrocarpon
Source: MapMan bin assignment (PLAZA 5.0)

Genes assigned to this bin (2):
- vmacro20380
- vmacro10530

MapMan bin: Protein modification > phosphorylation > CMGC protein kinase superfamily > protein kinase (STN)
Identifier: 18.4.3.8
Parent bin: Protein modification > phosphorylation > CMGC protein kinase superfamily
